Organism: Dioscorea dumetorum
Source: MapMan bin assignment (PLAZA 5.0)

Subgroup 1 (4):
DDU002G0339, DDU273G0377, DDU689G0213, DDU729G0005

Subgroup 2 (2):
DDU165G0034, DDU556G0102

Subgroup 3 (1):
DDU521G0427

MapMan bin: RNA processing > RNA chaperone activities
Identifier: 16.7
Parent bin: RNA processing
Child terms with annotated genes: RNA processing > RNA chaperone activities > RNA chaperone (CSP) (4); RNA processing > RNA chaperone activities > RNA chaperone (RZ1) (2); RNA processing > RNA chaperone activities > RNA chaperone (LA/IRP2) (1)
